Sphingolipid metabolism - Capnocytophaga endodontalis
KEGG pathway capn00600
Organism: Capnocytophaga endodontalis (Prokaryotes > Bacteria > Bacteroidota > Capnocytophaga)
Genes are placed on KEGG's reference pathway by orthology. The organism may not use every step.
Only part of this genome's gene assignments is listed here.
Class: Metabolism > Lipid metabolism

Reactions:
  Glucosylceramide => N-Acylsphingosine. Glucosylceramide + H2O <=> D-Glucose + N-Acylsphingosine (R01498, EC 3.2.1.45). Catalysed by glucosylceramidase: CBG49_06100.
  Lactosylceramide => Glucosylceramide. Lactosylceramide + H2O <=> Glucosylceramide + D-Galactose (R03355, EC 3.2.1.23). Catalysed by beta-galactosidase: CBG49_00370, CBG49_01450, CBG49_03805, CBG49_03820.
  Gangliotriaosylceramide-II3 sulfate => Lactosylceramide sulfate. Gangliotriaosylceramide-II3 sulfate + H2O <=> Lactosylceramide sulfate + N-Acetyl-D-galactosamine (R12963, EC 3.2.1.52). Catalysed by hexosaminidase: CBG49_00525, CBG49_07235, CBG49_10295, CBG49_12235.
  GM4 => Galactosylceramide. Galactosylceramide + N-Acetylneuraminate <=> GM4 + H2O (R04018, EC 3.2.1.18). Catalysed by sialidase-1: CBG49_07560.
  Globoside => alpha-D-Galactosyl-(1->4)-beta-D-galactosyl-(1->4)-beta-D-glucosyl-(1<->1)-ceramide. alpha-D-Galactosyl-(1->4)-beta-D-galactosyl-(1->4)-beta-D-glucosyl-(1<->1)-ceramide + N-Acetyl-D-galactosamine <=> Globoside + H2O (R04184, EC 3.2.1.52). Catalysed by hexosaminidase: CBG49_00525, CBG49_07235, CBG49_10295, CBG49_12235.
  N-Acetyl-D-galactosaminyl-(N-acetylneuraminyl)-D-galactosyl-D-glucosylceramide => GM3. N-Acetyl-D-galactosaminyl-(N-acetylneuraminyl)-D-galactosyl-D-glucosylceramide + H2O <=> GM3 + N-Acetyl-D-galactosamine (R04586, EC 3.2.1.52). Catalysed by hexosaminidase: CBG49_00525, CBG49_07235, CBG49_10295, CBG49_12235.
  GM3 => Lactosylceramide. Lactosylceramide + N-Acetylneuraminate <=> GM3 + H2O (R03491, EC 3.2.1.18). Catalysed by sialidase-1: CBG49_07560.
  GA2 => Lactosylceramide. GA2 + H2O <=> Lactosylceramide + N-Acetyl-D-galactosamine (R03492, EC 3.2.1.52). Catalysed by hexosaminidase: CBG49_00525, CBG49_07235, CBG49_10295, CBG49_12235.
  D-Glucosylsphingosine => Sphingosine. D-Glucosylsphingosine + H2O <=> D-Glucose + Sphingosine (R13178, EC 3.2.1.45). Catalysed by glucosylceramidase: CBG49_06100.
